Carbohydrate-active enzymes of one genome, by CAZy family (locus or protein name [GenBank protein]).
Glycoside Hydrolases (GH) in 4 proteins; GlycosylTransferases (GT) in 26 proteins; Polysaccharide Lyases (PL) in 1 proteins; Carbohydrate Esterases (CE) in 1 proteins; Carbohydrate-Binding Modules (CBM) in 1 proteins

GH3 (1): FIT87_02125 (NagZ) [QDC72996.1]
GH102 (1): FIT87_06245 [QDC73742.1]
GHnc (2): FIT87_03550 (MltG) [QDC73257.1]; FIT87_06120 [QDC73718.1]
GT2 (3): FIT87_04120 [QDC73356.1]; FIT87_06560 [QDC73804.1]; FIT87_03310 [QDC73212.1]
GT4 (6): FIT87_04130 [QDC73358.1]; FIT87_04620 [QDC73446.1]; FIT87_04105 [QDC73353.1]; FIT87_04590 [QDC73440.1]; FIT87_04115 [QDC73355.1]; FIT87_04065 [QDC73345.1]
GT4+GT4 (1): FIT87_03395 [QDC73227.1]
GT9 (5): FIT87_04245 [QDC73380.1]; FIT87_04350 [QDC73399.1]; FIT87_04775 (WaaF) [QDC73473.1]; FIT87_04355 [QDC73400.1]; FIT87_04795 (WaaC) [QDC73477.1]
GT19 (1): FIT87_03475 (LpxB) [QDC73242.1]
GT28 (1): FIT87_05435 (MurG) [QDC73594.1]
GT30 (1): FIT87_06295 [QDC73752.1]
GT41 (1): FIT87_03650 [QDC73274.1]
GT51 (2): FIT87_05930 (MtgA) [QDC73681.1]; FIT87_06000 [QDC73694.1]
GT75 (1): FIT87_04145 [QDC73361.1]
GT104 (1): FIT87_03005 [QDC73154.1]
GT119 (2): FIT87_06115 (RodA) [QDC73717.1]; FIT87_05440 (FtsW) [QDC73595.1]
GT121 (1): FIT87_04040 [QDC73340.1]
PL12 (1): FIT87_04070 [QDC73346.1]
CE11 (1): FIT87_05400 [QDC73587.1]
CBM50 (1): FIT87_02155 [QDC73000.1]

This is Candidatus Methylopumilus universalis MMS-RIV-50.